# Lipid metabolism > glycerolipid biosynthesis > phosphatidate > endoplasmic reticulum phosphatidate biosynthesis > NAD-dependent glycerol-3-phosphate dehydrogenase

Organism: Triticum dicoccoides
Source: MapMan bin assignment (PLAZA 5.0)

Genes assigned to this bin (6):
- TRIDC3AG047590
- LOC119278519 (probable glycerol-3-phosphate dehydrogenase [NAD(+)] 1, cytosolic)
- TRIDC1BG052760
- TRIDC1AG046530
- TRIDC3BG053770
- LOC119270389 (probable glycerol-3-phosphate dehydrogenase [NAD(+)] 1, cytosolic)

Identifier: 5.2.1.2.1
Parent bin: Lipid metabolism > glycerolipid biosynthesis > phosphatidate > endoplasmic reticulum phosphatidate biosynthesis
